Predicted complex CDH3-DCHS1-FAM171A1-PCDH10 and others
Organism: Homo sapiens
Complex Portal accession: CPX-13243

Components:
1. CDH3 (Cadherin-3, UniProt P22223)
2. FAM171A1 (Protein FAM171A1, UniProt Q5VUB5)
3. PCDH19 (Protocadherin-19, UniProt Q8TAB3)
4. DCHS1 (Protocadherin-16, UniProt Q96JQ0)
5. PCDH9 (Protocadherin-9, UniProt Q9HC56)
6. PCDH18 (Protocadherin-18, UniProt Q9HCL0)
7. PCDH10 (Protocadherin-10, UniProt Q9P2E7)
8. PCDHB2 (Protocadherin beta-2, UniProt Q9Y5E7)
9. PCDHGB1 (Protocadherin gamma-B1, UniProt Q9Y5G3)

hu.MAP: huMAP3_00026.1
Evidence: machine learning method evidence used in automatic assertion (ECO:0008004)